L-tryptophan biosynthesis in Glaciecola punicea ACAM 611

Class: Amino-acid biosynthesis. Proteins placed by automatic annotation (unreviewed entries).

Sub-pathway: L-tryptophan from chorismate
Step 1 of 5: anthranilate synthase (EC 4.1.3.27). Genes: trpE (GPUN_1161, H5TAG3)
  chorismate + L-glutamine = anthranilate + pyruvate + L-glutamate + H(+) [RHEA:21732]
Step 2 of 5: anthranilate phosphoribosyltransferase (EC 2.4.2.18). Genes: trpD (GPUN_1163, H5TAG5)
  N-(5-phospho-beta-D-ribosyl)anthranilate + diphosphate = 5-phospho-alpha-D-ribose 1-diphosphate + anthranilate [RHEA:11768]
Step 4 of 5: indole-3-glycerol-phosphate synthase (EC 4.1.1.48); phosphoribosylanthranilate isomerase (EC 5.3.1.24). Genes: trpC (GPUN_1164, H5TAG6)
  1-(2-carboxyphenylamino)-1-deoxy-D-ribulose 5-phosphate + H(+) = (1S,2R)-1-C-(indol-3-yl)glycerol 3-phosphate + CO2 + H2O [RHEA:23476]
  N-(5-phospho-beta-D-ribosyl)anthranilate = 1-(2-carboxyphenylamino)-1-deoxy-D-ribulose 5-phosphate [RHEA:21540]
Step 5 of 5: tryptophan synthase (EC 4.2.1.20). Genes: trpB (GPUN_1165, H5TAG7), trpA (GPUN_1166, H5TAG8)
  (1S,2R)-1-C-(indol-3-yl)glycerol 3-phosphate + L-serine = D-glyceraldehyde 3-phosphate + L-tryptophan + H2O [RHEA:10532]
